Pathway: Nicotinate and nicotinamide metabolism - Mycolicibacterium anyangense
KEGG pathway many00760
Organism: Mycolicibacterium anyangense (Prokaryotes > Bacteria > Actinomycetota > Mycolicibacterium)
Derived from the reference map by orthology, which does not show that the pathway is active here.
Class: Metabolism > Metabolism of cofactors and vitamins

## NAD biosynthesis, aspartate => quinolinate => NAD (module M00115, complete in this genome)
Step 1: L-Aspartate => Iminoaspartate. L-Aspartate + Oxygen <=> Iminoaspartate + Hydrogen peroxide (R00481, EC 1.4.3.16). Catalysed by L-aspartate oxidase: nadB (MANY_11560).
Step 2: Iminoaspartate => Quinolinate. Quinolinate + 2 H2O + Orthophosphate <=> Iminoaspartate + Glycerone phosphate (R04292, EC 2.5.1.72). Catalysed by quinolinate synthase: nadA (MANY_11550).
Step 3: Quinolinate => Nicotinate D-ribonucleotide. Nicotinate D-ribonucleotide + Diphosphate + CO2 <=> Quinolinate + 5-Phospho-alpha-D-ribose 1-diphosphate (R03348, EC 2.4.2.19). Catalysed by nicotinate-nucleotide pyrophosphorylase (carboxylating): nadC (MANY_11570).
Step 4: Nicotinate D-ribonucleotide <=> Deamino-NAD+. ATP + Nicotinate D-ribonucleotide <=> Diphosphate + Deamino-NAD+ (R03005, EC 2.7.7.1, 2.7.7.18). Catalysed by nicotinate-nucleotide adenylyltransferase: nadD (MANY_20310); HTH-type transcriptional regulator, transcriptional repressor of NAD biosynthesis genes: nadR (MANY_48400).
Step 5: Deamino-NAD+ => NAD+. ATP + Deamino-NAD+ + L-Glutamine + H2O <=> AMP + Diphosphate + NAD+ + L-Glutamate (R00257, EC 6.3.5.1). Catalysed by NAD+ synthase (glutamine-hydrolysing): nadE (MANY_20360).

## Further reactions
* 2,6-Dihydroxypyridine => 2,3,6-Trihydroxypyridine. 2,6-Dihydroxypyridine + Oxygen + NADH + H+ <=> 2,3,6-Trihydroxypyridine + NAD+ + H2O (R04130, EC 1.14.13.10). Catalysed by 2,6-dihydroxypyridine 3-monooxygenase: MANY_16660.
* Succinate semialdehyde => Succinate. Succinate semialdehyde + NAD+ + H2O <=> Succinate + NADH + H+ (R00713, EC 1.2.1.16). Catalysed by succinate-semialdehyde dehydrogenase / glutarate-semialdehyde dehydrogenase: MANY_29360, gabD3 (MANY_40010), MANY_44320.
* Succinate semialdehyde => Succinate. Succinate semialdehyde + NADP+ + H2O <=> Succinate + NADPH + H+ (R00714, EC 1.2.1.16, 1.2.1.79). Catalysed by succinate-semialdehyde dehydrogenase / glutarate-semialdehyde dehydrogenase: MANY_29360, gabD3, MANY_44320.
* Nicotinate D-ribonucleotide <=> Nicotinate. Nicotinate D-ribonucleotide + Diphosphate + ADP + Orthophosphate <=> Nicotinate + 5-Phospho-alpha-D-ribose 1-diphosphate + ATP + H2O + H+ (R01724, EC 6.3.4.21). Catalysed by nicotinate phosphoribosyltransferase: pncB (MANY_22490).
* Nicotinate D-ribonucleoside <=> Nicotinate. Nicotinate D-ribonucleoside + Orthophosphate <=> Nicotinate + alpha-D-Ribose 1-phosphate + H+ (R02295, EC 2.4.2.1). Catalysed by purine-nucleoside phosphorylase: punA (MANY_51990).
* Deamino-NAD+ => Nicotinate D-ribonucleotide. Deamino-NAD+ + H2O <=> AMP + Nicotinate D-ribonucleotide (R03004, EC 3.6.1.22, 3.6.1.9). Catalysed by NAD+ diphosphatase: nudC (MANY_53480); nucleoside triphosphate diphosphatase: mazG (MANY_28320).
* Nicotinamide => Nicotinate. Nicotinamide + H2O <=> Nicotinate + Ammonia (R01268, EC 3.5.1.19). Catalysed by nicotinamidase/pyrazinamidase: pncA (MANY_12590).
* NAD+ => Nicotinamide D-ribonucleotide. NAD+ + H2O <=> AMP + Nicotinamide D-ribonucleotide (R00103, EC 3.6.1.22, 3.6.1.9). Catalysed by NAD+ diphosphatase: nudC; nucleoside triphosphate diphosphatase: mazG.
* Nicotinamide D-ribonucleotide <=> NAD+. ATP + Nicotinamide D-ribonucleotide <=> Diphosphate + NAD+ (R00137, EC 2.7.7.1, 2.7.7.18). Catalysed by nicotinate-nucleotide adenylyltransferase: nadD; HTH-type transcriptional regulator, transcriptional repressor of NAD biosynthesis genes: nadR.
* NAD+ => NADP+. ATP + NAD+ <=> ADP + NADP+ (R00104, EC 2.7.1.23). Catalysed by NAD+ kinase: ppnK (MANY_16280).
* NAD+ <=> NADP+. NADPH + NAD+ <=> NADP+ + NADH (R00112, EC 1.6.1.1). Catalysed by NAD(P) transhydrogenase: sthA (MANY_07120).
* NAD+ => Nicotinamide. NAD+ + Histone N6-acetyl-L-lysine + H2O <=> Nicotinamide + Histone-L-lysine + O-Acetyl-ADP-ribose + H+ (R10633, EC 2.3.1.286). Catalysed by NAD-dependent protein deacetylase/lipoamidase: cobB_3 (MANY_26460).
* NAD+ => Nicotinamide. NAD+ + Protein N6-acetyl-L-lysine + H2O <=> Nicotinamide + Protein lysine + O-Acetyl-ADP-ribose + H+ (R10634, EC 2.3.1.286). Catalysed by NAD-dependent protein deacetylase/lipoamidase: cobB_3.
* NAD+ <=> NADP+. NADPH + NAD+ + H+ <=> NADP+ + NADH + H+ (R13176, EC 7.1.1.1). Catalysed by proton-translocating NAD(P)+ transhydrogenase subunit alpha: pntA (MANY_42550); proton-translocating NAD(P)+ transhydrogenase subunit beta: pntB (MANY_42540).
* Nicotinamide-beta-riboside <=> Nicotinamide. Nicotinamide-beta-riboside + Orthophosphate <=> Nicotinamide + alpha-D-Ribose 1-phosphate (R02294, EC 2.4.2.1). Catalysed by purine-nucleoside phosphorylase: punA.
* Nicotinamide-beta-riboside => Nicotinamide D-ribonucleotide. ATP + Nicotinamide-beta-riboside <=> ADP + Nicotinamide D-ribonucleotide (R02324, EC 2.7.1.22). Catalysed by HTH-type transcriptional regulator, transcriptional repressor of NAD biosynthesis genes: nadR.

## Modules complete in this genome
* NAD biosynthesis, aspartate => quinolinate => NAD (M00115)
